# Streptococcus agalactiae GX026

Carbohydrate-active enzymes of this genome, by CAZy family (locus or protein name [GenBank protein]).
Taxonomy ID: 1311
Lineage: cellular organisms; Bacteria; Bacillati; Bacillota; Bacilli; Lactobacillales; Streptococcaceae; Streptococcus
Glycoside Hydrolases (GH) in 12 proteins; GlycosylTransferases (GT) in 28 proteins; Polysaccharide Lyases (PL) in 2 proteins; Carbohydrate Esterases (CE) in 2 proteins; Carbohydrate-Binding Modules (CBM) in 6 proteins

GH1
  GX026_03780 [AKU01594.1]
  GX026_05085 (fragment) [AKU01820.1]
GH2
  GX026_03320 [AKU01515.1]
GH23
  GX026_04935 [AKU01795.1]
GH25
  GX026_03600 [AKU01562.1]
GH32
  GX026_07590 [AKU02258.1]
GH73
  GX026_01590 [AKU01229.1]
  GX026_08370 [AKU02397.1]
GH77
  GX026_06440 [AKU02055.1]
GHnc
  GX026_09215 [AKU02542.1]
GT1
  GX026_05475 (fragment) [AKU01887.1]
  GX026_05480 (fragment) [AKU01888.1]
GT2
  GX026_06355 [AKU02040.1]
  GX026_05465 [AKU01885.1]
  GX026_02340 [AKU01350.1]
  GX026_06305 [AKU02030.1]
  GX026_06360 [AKU02041.1]
  GX026_06325 [AKU02034.1]
  GX026_05460 [AKU01884.1]
  GX026_06645 [AKU02083.1]
  GX026_06320 [AKU02033.1]
  GX026_06940 [AKU02137.1]
GT4
  GX026_03375 [AKU01521.1]
  GX026_06300 [AKU02029.1]
  GX026_06365 [AKU02042.1]
  GX026_03380 [AKU01522.1]
GT5
  GX026_04100 [AKU01652.1]
GT8
  GX026_06540 [AKU02067.1]
  GX026_06550 [AKU02068.1]
GT28
  GX026_02730 [AKU01410.1]
GT35
  GX026_06435 [AKU02054.1]
GT51
  GX026_01935 [AKU01287.1]
  GX026_00410 [AKU01061.1]
  GX026_08870 [AKU02477.1]
GT101
  GX026_06530 [AKU02066.1]
GT113
  GX026_06555 [AKU02069.1]
GT119
  GX026_03630 [AKU01566.1]
  GX026_03060 [AKU01472.1]
PL12
  GX026_08325 [AKU02392.1]
CE4
  GX026_03935 [AKU01623.1]
CE9
  GX026_00240 [AKU01032.1]
CBM41+CBM48+GH13
  GX026_04080 [AKU01649.1]
CBM48+GH13
  GX026_04085 [AKU01650.1]
CBM50
  GX026_01160 [AKU01174.1]
  GX026_09220 [AKU02543.1]
CBM70+PL8
  GX026_05610 [AKU01911.1]